Organism: Bordetella pertussis Tohama I. Proteins placed by automatic annotation (unreviewed entries).

Sub-pathway: L-leucine from 3-methyl-2-oxobutanoate
Step 1 of 4: 2-isopropylmalate synthase (EC 2.3.3.13). Genes: leuA (BP0131, Q7W0I9)
  3-methyl-2-oxobutanoate + acetyl-CoA + H2O = (2S)-2-isopropylmalate + CoA + H(+) [RHEA:21524]
Step 4 of 4: branched-chain-amino-acid transaminase (EC 2.6.1.42). Genes: BP3571 (Q7VTG9)
  L-leucine + 2-oxoglutarate = 4-methyl-2-oxopentanoate + L-glutamate [RHEA:18321]
  L-isoleucine + 2-oxoglutarate = (S)-3-methyl-2-oxopentanoate + L-glutamate [RHEA:24801]
  L-valine + 2-oxoglutarate = 3-methyl-2-oxobutanoate + L-glutamate [RHEA:24813]
Step 4 of 4: branched-chain-amino-acid transaminase (EC 2.6.1.42). Genes: ilvE (BP3398, Q7VTV5)
  L-leucine + 2-oxoglutarate = 4-methyl-2-oxopentanoate + L-glutamate [RHEA:18321]
  L-valine + 2-oxoglutarate = 3-methyl-2-oxobutanoate + L-glutamate [RHEA:24813]
  L-isoleucine + 2-oxoglutarate = (S)-3-methyl-2-oxopentanoate + L-glutamate [RHEA:24801]

Pathway: L-leucine biosynthesis (amino-acid biosynthesis) in Bordetella pertussis Tohama I.
